MapMan bin: Lipid metabolism > sphingolipid biosynthesis > sphingosine transfer protein
Species: Olea europaea
Database: MapMan bin assignment (PLAZA 5.0)
Identifier: 5.4.7
Parent bin: Lipid metabolism > sphingolipid biosynthesis

Genes assigned to this bin (3):
- Oeu036196.1
- Oeu009781.1
- Oeu007548.1
